Tetrahydrofolate interconversion in Aquicella siphonis

Class: One-carbon metabolism. Proteins placed by automatic annotation (unreviewed entries).

Member: glycine hydroxymethyltransferase (EC 2.1.2.1). Genes: glyA2 (AQUSIP_18640, A0A5E4PJB5)
  (6R)-5,10-methylene-5,6,7,8-tetrahydrofolate + glycine + H2O = (6S)-5,6,7,8-tetrahydrofolate + L-serine [RHEA:15481]
Member: methylenetetrahydrofolate reductase (NADH) (EC 1.5.1.54); methylenetetrahydrofolate reductase [NAD(P)H] (EC 1.5.1.20). Genes: metF (AQUSIP_18080, A0A5E4PIU9)
  (6S)-5-methyl-5,6,7,8-tetrahydrofolate + NAD(+) = (6R)-5,10-methylene-5,6,7,8-tetrahydrofolate + NADH + H(+) [RHEA:19821]
Member: methenyltetrahydrofolate cyclohydrolase (EC 3.5.4.9); methylenetetrahydrofolate dehydrogenase (NADP(+)) (EC 1.5.1.5). Genes: folD (AQUSIP_10090, A0A5E4PFF5)
  (6R)-5,10-methenyltetrahydrofolate + H2O = (6R)-10-formyltetrahydrofolate + H(+) [RHEA:23700]
  (6R)-5,10-methylene-5,6,7,8-tetrahydrofolate + NADP(+) = (6R)-5,10-methenyltetrahydrofolate + NADPH [RHEA:22812]
